Vesicle trafficking > post-Golgi trafficking > vesicle tethering > HOPS/CORVET tethering complexes > component VPS11
Setaria viridis, MapMan bin assignment (PLAZA 5.0)

Identifier: 22.3.4.9.1
Parent bin: Vesicle trafficking > post-Golgi trafficking > vesicle tethering > HOPS/CORVET tethering complexes

Genes assigned to this bin (2):
- LOC117843812 (vacuolar protein-sorting-associated protein 11 homolog)
- Sevir.7G077033
